Organism: Trichophyton equinum CBS 127.97. Proteins placed by automatic annotation (unreviewed entries).

Member: succinate-semialdehyde dehydrogenase (NAD(+)) (EC 1.2.1.24); succinate-semialdehyde dehydrogenase [NAD(P)(+)] (EC 1.2.1.16); succinate-semialdehyde dehydrogenase (NADP(+)) (EC 1.2.1.79). Genes: TEQG_00748 (F2PIE1)
  succinate semialdehyde + NAD(+) + H2O = succinate + NADH + 2 H(+) [RHEA:13217]
  succinate semialdehyde + NADP(+) + H2O = succinate + NADPH + 2 H(+) [RHEA:13213]

Pathway: 4-aminobutanoate degradation (amino-acid degradation) in Trichophyton equinum CBS 127.97.
